Organism: Bacillus cereus ATCC 14579. Proteins placed by automatic annotation (unreviewed entries).

Sub-pathway: phenylpyruvate from prephenate
Step 1 of 1: prephenate dehydratase (EC 4.2.1.51). Genes: pheA (BC_4427, Q817V3)
  prephenate + H(+) = 3-phenylpyruvate + CO2 + H2O [RHEA:21648]

Pathway: L-phenylalanine biosynthesis (amino-acid biosynthesis) in Bacillus cereus ATCC 14579.
